1076744.3 (emmamglass/ProbioticsAndWomensHealth): Xylene degradation
Organism: Allofranklinella schreckenbergeri
9 reactions and 5 genes.
The model file names no subsystems; reactions are grouped by the subsystem or pathway that their identifiers have in BiGG, VMH, KEGG or MetaCyc, so a group may be only a fragment of its pathway.
Gene identifiers with a prefix, such as azr:CJ010_16550, appear to be sequence matches in KEGG and can belong to other species.

1. 4-Methylcatechol:oxygen 2,3-oxidoreductase(decyclizing), EC 1.13.11.2
   4-Methylcatechol + O2 → 2-Hydroxy-5-methyl-cis,cis-muconic semialdehyde + H+  (cytosol)
   Genes: azr:CJ010_16550

2. 3-Methylcatechol:oxygen 2,3-oxidoreductase(decyclizing), EC 1.13.11.2
   3-Methylcatechol + O2 → 2-Hydroxy-6-oxo-hept-2,4-dienoate + H+  (cytosol)
   Genes: azr:CJ010_16550

3. rxn03934, EC 1.2.1.28, 1.2.1.7
   o-Tolualdehyde + H2O + NADP ⇌ NADPH + 2 H+ + o-Toluate  (cytosol)
   Genes: ack:C380_17395

4. rxn03728, EC 1.14.12.-
   o-Toluate + NADH + O2 + H+ → 1,2-Dihydroxy-6-methylcyclohexa-3,5-dienecarboxylate + NAD  (cytosol)
   Genes: vpd:VAPA_1c22400 or aaqu:D3M96_00285 or hoh:Hoch_5279

5. rxn03935, EC 1.2.1.28, 1.2.1.7
   m-Tolualdehyde + H2O + NADP ⇌ m-toluate + NADPH + 2 H+  (cytosol)
   Genes: ack:C380_17395

6. benzoate 1,2-dioxygenase, EC 1.14.12.-
   m-toluate + NADH + O2 + H+ → 1,2-Dihydroxy-3-methylcyclohexa-3,5-dienecarboxylate + NAD  (cytosol)
   Genes: vpd:VAPA_1c22400 or aaqu:D3M96_00285 or hoh:Hoch_5279

7. p-Methylbenzaldehyde:NADP+ oxidoreductase, EC 1.2.1.28, 1.2.1.7
   p-Tolualdehyde + H2O + NADP ⇌ Toluate + NADPH + 2 H+  (cytosol)
   Genes: ack:C380_17395

8. rxn03603, EC 1.14.12.-
   Toluate + NADPH + O2 + H+ → 4-Methylcyclohexa-3,5-diene-1,2-cis-diol-1-carboxylic acid + NADP  (cytosol)
   Genes: vpd:VAPA_1c22400 or aaqu:D3M96_00285 or hoh:Hoch_5279

9. benzoate 1,2-dioxygenase, EC 1.14.12.-
   NADH + O2 + H+ + Toluate → 4-Methylcyclohexa-3,5-diene-1,2-cis-diol-1-carboxylic acid + NAD  (cytosol)
   Genes: vpd:VAPA_1c22400 or aaqu:D3M96_00285 or hoh:Hoch_5279